Nitrate reduction (denitrification) in Allosediminivita pacifica

Class: Nitrogen metabolism. Proteins placed by automatic annotation (unreviewed entries).

Sub-pathway: dinitrogen from nitrate
Step 2 of 4: nitrite reductase (NO-forming) (EC 1.7.2.1). Genes: C8N44_12522 (A0A2T6AG15)
  nitric oxide + Fe(III)-[cytochrome c] + H2O = Fe(II)-[cytochrome c] + nitrite + 2 H(+) [RHEA:15233]
